Target: BMP2K
Organism: Homo sapiens
Evidence: text mining, prediction, high-throughput screens or automatic expansion of pathway diagrams; not curated as such by hand
Identifier: Q9NSY1
Protein name: BMP-2-inducible protein kinase

Text-mined or predicted regulation:
- Transcription factors without a cited paper, each regulates transcription of BMP2K: CEBPA, CTCF, E2F4, EGR1, ESR1, ETS1, FOS, FOXA1, GATA2, HNF4A, PRDM14, SOX2, SPI1, TFAP2C [PAZAR, DoRothEA confidence D]; HMBOX1 [ReMap, DoRothEA confidence D]; STAT1 [ARACNe-GTEx, PAZAR, DoRothEA confidence D]